Sphingolipid metabolism in Antrostomus carolinensis

Class: Lipid metabolism. Proteins placed by automatic annotation (unreviewed entries).

Member: sphingomyelin phosphodiesterase (EC 3.1.4.12). Genes: N321_12421 (A0A094KQA4)
  a sphingomyelin + H2O = phosphocholine + an N-acylsphing-4-enine + H(+) [RHEA:19253]
  an N-(acyl)-sphingosylphosphocholine + H2O = an N-acyl-sphingoid base + phosphocholine + H(+) [RHEA:45300]
  1-hexadecanoyl-sn-glycero-3-phosphocholine + H2O = 1-hexadecanoyl-sn-glycerol + phosphocholine + H(+) [RHEA:41119]
  1-O-octadecyl-sn-glycero-3-phosphocholine + H2O = 1-O-octadecyl-sn-glycerol + phosphocholine + H(+) [RHEA:39923]
  a sphingosylphosphocholine + H2O = a sphingoid base + phosphocholine + H(+) [RHEA:45296]
  N-(hexadecanoyl)-sphing-4-enine-1-phosphocholine + H2O = N-hexadecanoylsphing-4-enine + phosphocholine + H(+) [RHEA:45644]
  N-(15Z-tetracosenoyl)sphing-4-enine-1-phosphocholine + H2O = N-(15Z-tetracosenoyl)-sphing-4-enine + phosphocholine + H(+) [RHEA:45320]
  N-(tetracosanoyl)-sphing-4-enine-1-phosphocholine + H2O = N-tetracosanoyl-sphing-4-enine + phosphocholine + H(+) [RHEA:45324]
Member. Genes: N321_02084 (A0A094KCL1), N321_07822 (A0A094KQQ6), N321_02117 (A0A094KTX7), N321_09819 (A0A094LBB8)
  sphinganine + octadecanoyl-CoA = N-(octadecanoyl)-sphinganine + CoA + H(+) [RHEA:36547]
Member. Genes: N321_05939 (A0A094MHV7)
  N-(9Z-octadecenoyl)-sphing-4-enine + UDP-alpha-D-xylose = beta-D-xylosyl-(1<->1')-N-(9Z-octadecenoyl)-sphing-4-enine + UDP + H(+) [RHEA:70247]
  UDP-alpha-D-xylose + an N-acylsphing-4-enine = a beta-D-xylosyl-(1<->1')-N-acylsphing-4-enine + UDP + H(+) [RHEA:70243]
Other members. Genes: N321_03030 (A0A094KN35), N321_09384 (A0A094MX77)
